Organism: Marinobacterium lacunae. Proteins placed by automatic annotation (unreviewed entries).

Member: tRNA (guanine(46)-N(7))-methyltransferase (EC 2.1.1.33). Genes: trmB (ADIMK_2352, A0A081FYG8)
  guanosine(46) in tRNA + S-adenosyl-L-methionine = N(7)-methylguanosine(46) in tRNA + S-adenosyl-L-homocysteine [RHEA:42708]

Pathway: N(7)-methylguanine-tRNA biosynthesis (trna modification) in Marinobacterium lacunae.
